Organism: Bos taurus

Receptors in cell-cell communication lists:
ITGA4: listed by ConnectomeDB2025; inferred from the human pair; PMID 28913673
ITGAV (Integrin alpha-V): listed by ConnectomeDB2025; inferred from the human pair; PMID 10749942, 19549921
ITGB3: listed by ConnectomeDB2025; inferred from the human pair; PMID 10749942, 19549921

Ligand: ADAM23